Protoporphyrin-IX biosynthesis in Streptomyces echinatus

Class: Porphyrin-containing compound metabolism. Proteins placed by automatic annotation (unreviewed entries).

Sub-pathway: 5-aminolevulinate from L-glutamyl-tRNA(Glu)
Step 1 of 2: glutamyl-tRNA reductase (EC 1.2.1.70). Genes: hemA (FHS34_002543, A0A7W9PSE2)
  (S)-4-amino-5-oxopentanoate + tRNA(Glu) + NADP(+) = L-glutamyl-tRNA(Glu) + NADPH + H(+) [RHEA:12344]
Step 2 of 2: glutamate-1-semialdehyde 2,1-aminomutase (EC 5.4.3.8). Genes: hemL (FHS34_002592, A0A7W9UR26)
  (S)-4-amino-5-oxopentanoate = 5-aminolevulinate [RHEA:14265]

Sub-pathway: 5-aminolevulinate from glycine
Step 1 of 1: 5-aminolevulinate synthase (EC 2.3.1.37). Genes: FHS34_005293 (A0A7W9PYZ0)
  succinyl-CoA + glycine + H(+) = 5-aminolevulinate + CO2 + CoA [RHEA:12921]

Sub-pathway: coproporphyrinogen-III from 5-aminolevulinate
Step 1 of 4: porphobilinogen synthase (EC 4.2.1.24). Genes: FHS34_002546 (A0A7W9PTD8)
  2 5-aminolevulinate = porphobilinogen + 2 H2O + H(+) [RHEA:24064]
Step 4 of 4: uroporphyrinogen decarboxylase (EC 4.1.1.37). Genes: hemE (FHS34_006393, A0A7W9UU85)
  uroporphyrinogen III + 4 H(+) = coproporphyrinogen III + 4 CO2 [RHEA:19865]
